D-alanine biosynthesis in Kluyvera georgiana ATCC 51603

Class: Amino-acid biosynthesis. Proteins placed by automatic annotation (unreviewed entries).

Sub-pathway: D-alanine from L-alanine
Step 1 of 1: alanine racemase (EC 5.1.1.1). Genes: M989_02996 (A0A1B7JSR6), M989_01991 (A0A1B7JZW5)
  L-alanine = D-alanine [RHEA:20249]
